Gut microbiome atlas model msp_1460: Taurine and hypotaurine metabolism
Organism: Clostridia bacterium CIM:MAG 611 (metagenomic species pangenome msp_1460)
3 reactions.
The model file names no subsystems; reactions are grouped by the subsystem or pathway that their identifiers have in BiGG, VMH, KEGG or MetaCyc, so a group may be only a fragment of its pathway.

reaction | equation | compartment | EC | gene rule | PMID
Acetyl-CoA:orthophosphate acetyltransferase | Phosphate + Acetyl-CoA + H+ ⇌ CoA + Acetylphosphate | cytosol | 2.3.1.8 | - | -
ATP:acetate phosphotransferase | ADP + Acetylphosphate → ATP + Acetate + H+ | cytosol | 2.7.2.1, 2.7.2.15 | - | -
rxn01758 | H2O + NAD + 3-Sulfinoalanine → NADH + H+ + L-Cysteate | cytosol | - | - | -